Selenocysteinyl-tRNA(Sec) biosynthesis in Thalassospira alkalitolerans

Class: Aminoacyl-tRNA biosynthesis. Proteins placed by automatic annotation (unreviewed entries).

Sub-pathway: L-seryl-tRNA(Sec) from L-serine and tRNA(Sec)
Step 1 of 1: serine--tRNA ligase (EC 6.1.1.11). Genes: serS (TALK_20385, A0A1Y2L628)
  tRNA(Sec) + L-serine + ATP = L-seryl-tRNA(Sec) + AMP + diphosphate + H(+) [RHEA:42580]
  tRNA(Ser) + L-serine + ATP = L-seryl-tRNA(Ser) + AMP + diphosphate + H(+) [RHEA:12292]
